# RNA processing > RNA homeostasis > NMD Nonsense-Mediated Decay > effector protein (UPF1)

Organism: Zea mays
Source: MapMan bin assignment (MapMan store resource 537)

Genes assigned to this bin (2):
- LOC100383288 (uncharacterized LOC100383288)
- LOC100304236 (uncharacterized LOC100304236)

Identifier: 16.4.6.3
Parent bin: RNA processing > RNA homeostasis > NMD Nonsense-Mediated Decay
